Organism: Rattus norvegicus (translated from human by orthology)

Regulation collected from pathway and interaction resources:
- Binding partners, no direction known: A6INR5 [HuRI, IntAct; PMID 32296183]; Abi3 [HuRI, IntAct; PMID 32296183]; Nck1 [HuRI, IntAct; PMID 32296183]

Target: Nhsl2
Identifier: A0A8I6A1F6